Urea degradation in Paracoccus aestuarii

Class: Nitrogen metabolism. Proteins placed by automatic annotation (unreviewed entries).

Sub-pathway: CO(2) and NH(3) from urea (urease route)
Step 1 of 1: urease (EC 3.5.1.5). Genes: ureA (D3P06_14505, A0A418ZRR7), ureC (D3P06_14515, A0A418ZSF1), ureB (D3P06_14510, A0A418ZSN1)
  urea + 2 H2O + H(+) = hydrogencarbonate + 2 NH4(+) [RHEA:20557]
